Antonospora locustae HM-2013 (Antlo1)

Carbohydrate-active enzymes of this genome, by CAZy family (JGI protein ids).
Taxonomy ID: 1284279
Lineage: cellular organisms; Eukaryota; Opisthokonta; Fungi; Fungi incertae sedis; Microsporidia; Microsporidia incertae sedis; Antonospora; Antonospora locustae
PMID: 15186746, 18060071
Glycoside Hydrolases (GH) in 4 proteins; GlycosylTransferases (GT) in 9 proteins; Carbohydrate Esterases (CE) in 1 proteins

GH16 (1): 1032
GH19 (1): 1257
GH37 (1): 440
GH103 (1): 721
GT2 (3): 232; 656; 333
GT4 (1): 1521
GT15 (2): 1013; 2058
GT20 (2): 1557; 883
GT22 (1): 2056
CE4 (1): 175